# Hormone signaling - Vespula pensylvanica (western yellowjacket)
KEGG pathway vps04081
Organism: Vespula pensylvanica (western yellowjacket) (Eukaryotes > Animals > Insects > Hymenoptera)
Projected from a reference pathway through KEGG orthologs, so not all of it need apply to this organism.
Class: Environmental Information Processing > Signaling molecules and interaction

Interactions and regulation (reference wiring, genes placed by orthology)
  Key: -> activation, -| inhibition, => induced expression, =| repressed expression, --- binding, -+- dissociation, ..> indirect effect, -/- lost interaction, ... state change.
  122628306 [TRHR] -> Galphaq group (Galphaq, Gbeta13F, Gbeta5, Ggamma1, Ggamma30A)
  Galphaq group -> Plc21C/122632621 [PLCB]/122636291 [PLCB]
  Urodilatin -> 122635602 [NPR1]
  122635602 [NPR1] -> 3',5'-Cyclic GMP
  3',5'-Cyclic GMP -> for/122628887 [PRKG1]
  Crzr/AkhR -> Galphaq group; Galphas group (Galphas, Gbeta13F, Gbeta5, Ggamma1, Ggamma30A)
  Galphas group -> Adcy2 group (Adcy2, Ac3, Adcy8, Ac13E, 122629454 [ADCY5])
  Adcy2 group -> 3',5'-Cyclic AMP
  3',5'-Cyclic AMP -> Pka-C1/122637876 [PKA]
  Dh44-R1 -> Galphaq group; Galphai group (Galphai, Galphao, Gbeta13F, Gbeta5, Ggamma1, Ggamma30A); Galphas group
  Galphai group -| Adcy2 group
  122630959 [HCRTR2] -> Galphaq group; Galphas group
  Dopamine -> Dop1; Dop2R; the complex of Dop1 + Dop2R
  Dop2R -> Galphai group
  Dop1 -> Galphas group
  Dop1 -> Galphaq group
  Dop1 --- Dop2R
  Galphai group -> Nos
  122626865 [AVP] -> 122631445 [AVPR1A]
  122631445 [AVPR1A] -> Galphas group
  122634510 [INS] -> InR-2
  InR-2 -> chico
  chico -> Pi3K92E/Pi3K21B
  hop -> Stat92E
  ETHR -> Galphas group; Galphaq group
  cta group (cta, Gbeta13F, Gbeta5, Ggamma1, Ggamma30A) -> Rho1
  Src64B -> Pi3K92E/Pi3K21B
  122627142 [PTH1R]/122629456 [PTH1R] -> Galphaq group; Galphas group

Genes
  122626865: neurophysin 1-like [K05242]
  122627142: secretin receptor-like isoform X1 [K04585]
  Lkb1 (122627177): serine/threonine-protein kinase STK11 [K07298; EC 2.7.11.1]
  Pi3K92E (122627520): phosphatidylinositol 4,5-bisphosphate 3-kinase catalytic subunit delta isoform [K00922; EC 2.7.1.153]
  Ac3 (122627953): adenylate cyclase type 3 [K08043; EC 4.6.1.1]
  AdipoR (122628109): adiponectin receptor [K07297]
  Dh44-R1 (122628258): diuretic hormone receptor-like isoform X1 [K04578]
  122628306: somatostatin receptor type 4-like [K04282]
  kar (122628682): monocarboxylate transporter 10 isoform X1 [K08187]
  Nos (122628777): nitric oxide synthase, salivary gland isoform X1 [K13240; EC 1.14.13.39]
  122628887: cGMP-dependent protein kinase, isozyme 1-like isoform X1 [K07376; EC 2.7.11.12]
  122629454: adenylate cyclase type 6 isoform X1 [K08045; EC 4.6.1.1]
  122629456: parathyroid hormone/parathyroid hormone-related peptide receptor-like isoform X1 [K04585]
  Pi3K21B (122629872): uncharacterized protein LOC122629872 isoform X1 [K02649]
  Crzr (122629985): gonadotropin-releasing hormone II receptor isoform X1 [K04280]
  Gbeta13F (122630078): guanine nucleotide-binding protein G(I)/G(S)/G(T) subunit beta-1 [K04536]
  Med (122630811): mothers against decapentaplegic homolog 4 isoform X1 [K04501]
  122630959: orexin receptor type 1-like isoform X1 [K04239]
  sax (122631039): activin receptor type-1-like isoform X1 [K04675; EC 2.7.11.30]
  Dop1 (122631213): dopamine receptor 1 [K04144]
  122631445: vasopressin V1a receptor-like [K04226]
  122631481: insulin-like growth factor II [K05459]
  Galphai (122631520): guanine nucleotide-binding protein G(i) subunit alpha isoform X1 [K04630]
  Pka-C1 (122632297): cAMP-dependent protein kinase catalytic subunit 1 [K04345; EC 2.7.11.11]
  tkv (122632314): bone morphogenetic protein receptor type-1B isoform X1 [K13578; EC 2.7.11.30]
  for (122632580): cGMP-dependent protein kinase 1 isoform X1 [K07376; EC 2.7.11.12]
  122632621: 1-phosphatidylinositol 4,5-bisphosphate phosphodiesterase-like [K05858; EC 3.1.4.11]
  Rho1 (122632911): ras-like GTP-binding protein Rho1 isoform X1 [K04513]
  Galphaq (122633081): guanine nucleotide-binding protein G(q) subunit alpha isoform X1 [K04634]
  Src64B (122633404): tyrosine-protein kinase Src64B isoform X1 [K05704; EC 2.7.10.2]
  Adcy8 (122633833): adenylyl cyclase 78C isoform X1 [K08048; EC 4.6.1.1]
  Ggamma30A (122634236): guanine nucleotide-binding protein subunit gamma-e [K04547]
  hop (122634346): tyrosine-protein kinase hopscotch [K04447; EC 2.7.10.2]
  122634510: LIRP-like [K04526]
  Plc21C (122634678): 1-phosphatidylinositol 4,5-bisphosphate phosphodiesterase classes I and II isoform X1 [K05858; EC 3.1.4.11]
  Galphao (122634946): guanine nucleotide-binding protein G(o) subunit alpha [K04534]
  Ggamma1 (122635151): guanine nucleotide-binding protein subunit gamma-1 [K04347]
  Adcy2 (122635235): adenylate cyclase type 2 [K08042; EC 4.6.1.1]
  Gbeta5 (122635355): guanine nucleotide-binding protein subunit beta-5 [K04539]
  ETHR (122635412): growth hormone secretagogue receptor type 1-like [K04284]
  cta (122635570): guanine nucleotide-binding protein subunit alpha homolog [K04346]
  122635602: atrial natriuretic peptide receptor 1-like [K12323; EC 4.6.1.2]
  122636291: 1-phosphatidylinositol 4,5-bisphosphate phosphodiesterase-like isoform X1 [K05858; EC 3.1.4.11]
  Dop2R (122636292): dopamine D2-like receptor isoform X1 [K04145]
  AkhR (122636645): gonadotropin-releasing hormone receptor isoform X1 [K04280]
  InR-2 (122636656): insulin-like receptor isoform X1 [K04527; EC 2.7.10.1]
  Galphas (122636914): guanine nucleotide-binding protein G(s) subunit alpha [K04632]
  Stat92E (122636943): signal transducer and activator of transcription 5B isoform X1 [K11224]
  chico (122637625): insulin receptor substrate 1 isoform X1 [K16172]
  Ac13E (122637861): adenylate cyclase type 9 [K08049; EC 4.6.1.1]
  122637876: cAMP-dependent protein kinase catalytic subunit alpha-like [K04345; EC 2.7.11.11]
